EMBL GEMs Wenxinia saemankumensis DSM 100565: Nucleotide Salvage Pathway
Organism: Wenxinia saemankumensis DSM 100565
94 reactions and 53 genes.
The model file names no subsystems; reactions are grouped by the subsystem or pathway that their identifiers have in BiGG, VMH, KEGG or MetaCyc, so a group may be only a fragment of its pathway.

1. 2',3'-cyclic-nucleotide phosphodiesterase (UMP) (periplasm), EC 3.1.4.16
   2',3'-Cyclic UMP + H2O => 3'-UMP + H+  (periplasm)
   Genes: WP_073332026.1 or WP_083601266.1

2. 3'-nucleotidase (UMP) (periplasm), EC 3.1.3.6
   3'-UMP + H2O => Phosphate + Uridine  (periplasm)
   Genes: WP_073332026.1 or WP_083601266.1

3. 2',3'-cyclic-nucleotide phosphodiesterase (CMP) (periplasm), EC 3.1.4.16
   2',3'-Cyclic CMP + H2O => 3'-cmp + H+  (periplasm)
   Genes: WP_073332026.1 or WP_083601266.1

4. 3'-nucleotidase (CMP) (periplasm), EC 3.1.3.6
   3'-cmp + H2O => Cytidine + Phosphate  (periplasm)
   Genes: WP_073332026.1 or WP_083601266.1

5. 2',3'-cyclic-nucleotide phosphodiesterase (AMP) (periplasm), EC 3.1.4.16
   2',3'-Cyclic AMP + H2O => 3'-AMP + H+  (periplasm)
   Genes: WP_073332026.1 or WP_083601266.1

6. 3'-nucleotidase (AMP) (periplasm), EC 3.1.3.6
   3'-AMP + H2O => Adenosine + Phosphate  (periplasm)
   Genes: WP_073332026.1 or WP_083601266.1

7. 2',3'-cyclic-nucleotide phosphodiesterase (GMP) (periplasm), EC 3.1.4.16
   2',3'-Cyclic GMP + H2O => 3'-GMP + H+  (periplasm)
   Genes: WP_073332026.1 or WP_083601266.1

8. 3'-nucleotidase (GMP) (periplasm), EC 3.1.3.6
   3'-GMP + H2O => Guanosine + Phosphate  (periplasm)
   Genes: WP_073332026.1 or WP_083601266.1

9. Adenylate kinase, EC 2.7.4.3
   AMP + ATP <=> 2 ADP  (cytosol)
   Genes: WP_073326783.1

10. Adentylate kinase (GTP), EC 2.7.4.4
   AMP + GTP <=> ADP + GDP  (cytosol)
   Genes: WP_073326783.1

11. Adenylate cyclase, EC 4.6.1.1
   ATP => CAMP + Diphosphate  (cytosol)

12. 3',5'-cyclic-nucleotide phosphodiesterase, EC 3.1.4.53
   CAMP + H2O => AMP + H+  (cytosol)
   Genes: WP_073326800.1 or WP_073332280.1

13. AMP nucleosidase, EC 3.2.2.4
   AMP + H2O => Adenine + Alpha-D-Ribose 5-phosphate  (cytosol)
   Genes: WP_073330755.1

14. Adenine deaminase, EC 3.5.4.2
   Adenine + H+ + H2O => Hypoxanthine + Ammonium  (cytosol)
   Genes: WP_073333240.1

15. Hypoxanthine dehydrogenase, EC 1.17.1.4
   H2O + Hypoxanthine + Nicotinamide adenine dinucleotide => H+ + Nicotinamide adenine dinucleotide - reduced + Xanthine  (cytosol)
   Genes: WP_073326136.1 or WP_073326388.1 or (WP_073330534.1 and WP_073330537.1)

16. Purine-nucleoside phosphorylase (Xanthosine), EC 2.4.2.1
   Phosphate + Xanthosine <=> Alpha-D-Ribose 1-phosphate + Xanthine  (cytosol)
   Genes: WP_073326700.1 or WP_073328416.1

17. Purine-nucleoside phosphorylase (Adenosine), EC 2.4.2.1
   Adenosine + Phosphate <=> Adenine + Alpha-D-Ribose 1-phosphate  (cytosol)
   Genes: WP_073326700.1 or WP_073328416.1

18. Purine-nucleoside phosphorylase (Deoxyadenosine), EC 2.4.2.1
   Deoxyadenosine + Phosphate <=> 2-Deoxy-D-ribose 1-phosphate + Adenine  (cytosol)
   Genes: WP_073326700.1 or WP_073328416.1

19. Deoxyuridine phosphorylase, EC 2.4.2.4
   Deoxyuridine + Phosphate <=> 2-Deoxy-D-ribose 1-phosphate + Uracil  (cytosol)
   Genes: WP_073326700.1 or WP_073327207.1 or WP_073328416.1

20. Purine-nucleoside phosphorylase (Deoxyguanosine), EC 2.4.2.4
   Deoxyguanosine + Phosphate <=> 2-Deoxy-D-ribose 1-phosphate + Guanine  (cytosol)
   Genes: WP_073326700.1 or WP_073328416.1

21. Purine-nucleoside phosphorylase (Deoxyinosine), EC 2.4.2.4
   Deoxyinosine + Phosphate <=> 2-Deoxy-D-ribose 1-phosphate + Hypoxanthine  (cytosol)
   Genes: WP_073326700.1 or WP_073328416.1

22. Thymidine phosphorylase, EC 2.4.2.4
   Phosphate + Thymidine <=> 2-Deoxy-D-ribose 1-phosphate + Thymine  (cytosol)
   Genes: WP_073327207.1

23. Hypoxanthine phosphoribosyltransferase (Hypoxanthine), EC 2.4.2.8
   Hypoxanthine + 5-Phospho-alpha-D-ribose 1-diphosphate => IMP + Diphosphate  (cytosol)
   Genes: WP_073325861.1 or WP_073327602.1

24. Purine-nucleoside phosphorylase (Inosine), EC 2.4.2.15
   Inosine + Phosphate <=> Hypoxanthine + Alpha-D-Ribose 1-phosphate  (cytosol)
   Genes: WP_073326700.1 or WP_073328416.1

25. Purine-nucleoside phosphorylase (Guanosine), EC 2.4.2.15
   Guanosine + Phosphate <=> Guanine + Alpha-D-Ribose 1-phosphate  (cytosol)
   Genes: WP_073326700.1 or WP_073328416.1

26. Guanine deaminase, EC 3.5.4.3
   Guanine + H+ + H2O => Ammonium + Xanthine  (cytosol)
   Genes: WP_073327281.1 or WP_073328669.1

27. Xanthine dehydrogenase, EC 1.17.1.4
   H2O + Nicotinamide adenine dinucleotide + Xanthine => H+ + Nicotinamide adenine dinucleotide - reduced + Urate  (cytosol)
   Genes: WP_073326136.1 or WP_073326388.1 or (WP_073330534.1 and WP_073330537.1)

28. Xanthine phosphoribosyltransferase, EC 2.4.2.8
   5-Phospho-alpha-D-ribose 1-diphosphate + Xanthine => Diphosphate + Xanthosine 5'-phosphate  (cytosol)
   Genes: WP_073327602.1

29. 5'-nucleotidase (XMP), EC 3.1.3.5
   H2O + Xanthosine 5'-phosphate => Phosphate + Xanthosine  (cytosol)
   Genes: WP_073332026.1

30. Xanthosine hydrolase, EC 3.2.2.1
   H2O + Xanthosine => D-Ribose + Xanthine  (cytosol)
   Genes: WP_073326172.1

31. Guanine phosphoribosyltransferase, EC 2.4.2.8
   Guanine + 5-Phospho-alpha-D-ribose 1-diphosphate => GMP + Diphosphate  (cytosol)
   Genes: WP_073325861.1 or WP_073327602.1

32. Guanylate kinase (GMP:ATP), EC 2.7.4.8
   ATP + GMP <=> ADP + GDP  (cytosol)
   Genes: WP_073325804.1

33. 5'-nucleotidase (GMP), EC 3.1.3.5
   GMP + H2O => Guanosine + Phosphate  (cytosol)
   Genes: WP_073332026.1

34. Uracil phosphoribosyltransferase, EC 2.4.2.9
   5-Phospho-alpha-D-ribose 1-diphosphate + Uracil => Diphosphate + UMP  (cytosol)
   Genes: WP_073327213.1

35. 5'-nucleotidase (UMP), EC 3.1.3.5
   H2O + UMP => Phosphate + Uridine  (cytosol)
   Genes: WP_073328040.1 or WP_073332026.1

36. UMP kinase, EC 2.7.4.4
   ATP + UMP <=> ADP + UDP  (cytosol)
   Genes: WP_073325626.1 or WP_073328922.1

37. ATP amine hydrolysis (spontaneous), EC 3.5.4.18
   ATP + H+ + H2O => ITP + Ammonium  (cytosol)
   Genes: none (spontaneous)

38. Adentylate kinase (ITP)
   AMP + ITP <=> ADP + IDP  (cytosol)
   Genes: WP_073326783.1

39. Nucleoside-triphosphatase (ITP), EC 3.6.1.5
   H2O + ITP => H+ + IDP + Phosphate  (cytosol)
   Genes: WP_083601264.1

40. Nucleoside triphosphate pyrophosphorylase (itp), EC 3.6.1.8
   H2O + ITP => H+ + IMP + Diphosphate  (cytosol)
   Genes: WP_073331311.1

41. Cytosine deaminase, EC 3.5.4.1
   Cytosine + H+ + H2O => Ammonium + Uracil  (cytosol)
   Genes: WP_073329603.1

42. Cytidylate kinase (CMP), EC 2.7.4.25
   ATP + CMP <=> ADP + CDP  (cytosol)
   Genes: WP_073325626.1 or WP_073328922.1

43. Nucleoside-diphosphate kinase (ATP:CDP), EC 2.7.4.6
   ATP + CDP <=> ADP + CTP  (cytosol)
   Genes: WP_073326359.1

44. Nucleoside-triphosphatase (CTP), EC 3.6.1.5
   CTP + H2O => CDP + H+ + Phosphate  (cytosol)
   Genes: WP_083601264.1

45. Ribonucleoside-diphosphate reductase (CDP), EC 1.17.4.1
   CDP + Reduced thioredoxin => DCDP + H2O + Oxidized thioredoxin  (cytosol)
   Genes: WP_073327614.1 or WP_073330448.1 or WP_073331378.1

46. Cytidylate kinase (dCMP), EC 2.7.4.25
   ATP + DCMP <=> ADP + DCDP  (cytosol)
   Genes: WP_073325626.1 or WP_073328922.1

47. Nucleoside-diphosphate kinase (ATP:dCDP), EC 2.7.4.6
   ATP + DCDP <=> ADP + DCTP  (cytosol)
   Genes: WP_073326359.1

48. Nucleoside triphosphate pyrophosphorylase (dctp), EC 3.6.1.65
   DCTP + H2O => DCMP + H+ + Diphosphate  (cytosol)
   Genes: WP_073330953.1 or WP_083600990.1

49. 5'-nucleotidase (dCMP), EC 3.1.3.89
   DCMP + H2O => Deoxycytidine + Phosphate  (cytosol)
   Genes: WP_073332026.1

50. Deoxycytidine deaminase, EC 3.5.4.5
   Deoxycytidine + H+ + H2O => Deoxyuridine + Ammonium  (cytosol)
   Genes: WP_073327779.1

51. Deoxyuridine kinase (ATP:Deoxyuridine), EC 2.7.1.21
   ATP + Deoxyuridine => ADP + DUMP + H+  (cytosol)
   Genes: WP_073326638.1

52. 5'-nucleotidase (dUMP), EC 3.1.3.89
   DUMP + H2O => Deoxyuridine + Phosphate  (cytosol)
   Genes: WP_073328040.1 or WP_073332026.1

53. Thymidylate synthase, EC 2.1.1.45
   DUMP + 5,10-Methylenetetrahydrofolate => 7,8-Dihydrofolate + DTMP  (cytosol)
   Genes: WP_073329817.1

54. DTMP kinase, EC 2.7.4.9
   ATP + DTMP <=> ADP + DTDP  (cytosol)
   Genes: WP_073333135.1

55. Nucleoside-diphosphate kinase (ATP:dTDP), EC 2.7.4.6
   ATP + DTDP <=> ADP + DTTP  (cytosol)
   Genes: WP_073326359.1

56. Nucleoside triphosphate pyrophosphorylase (dttp), EC 3.6.1.19
   DTTP + H2O => DTMP + H+ + Diphosphate  (cytosol)
   Genes: WP_083600990.1

57. 5'-nucleotidase (dTMP), EC 3.1.3.89
   DTMP + H2O => Phosphate + Thymidine  (cytosol)
   Genes: WP_073328040.1 or WP_073332026.1

58. Thymidine kinase (ATP:thymidine), EC 2.7.1.21
   ATP + Thymidine => ADP + DTMP + H+  (cytosol)
   Genes: WP_073326638.1

59. Uridylate kinase (dUMP), EC 2.7.4.9
   ATP + DUMP <=> ADP + DUDP  (cytosol)
   Genes: WP_073325626.1 or WP_073328922.1

60. Nucleoside-diphosphate kinase (ATP:dUDP), EC 2.7.4.6
   ATP + DUDP <=> ADP + DUTP  (cytosol)
   Genes: WP_073326359.1

61. DUTP diphosphatase, EC 3.6.1.23
   DUTP + H2O => DUMP + H+ + Diphosphate  (cytosol)
   Genes: WP_073327983.1

62. Nucleoside triphosphate pyrophosphorylase (ctp), EC 3.6.1.8
   CTP + H2O => CMP + H+ + Diphosphate  (cytosol)
   Genes: WP_073330953.1 or WP_083600990.1

63. Diguanylate cyclase
   2 GTP => 2 Diphosphate + Cyclic diguanosine monophosphate  (cytosol)
   Genes: WP_073325847.1 or WP_073326568.1 or WP_073327183.1 or WP_073328161.1 or WP_073328165.1 or WP_073329911.1 or WP_073331610.1 or WP_083601004.1 or WP_083601363.1 or WP_083601393.1 or WP_083601396.1

64. GTP amine hydrolysis (spontaneous)
   GTP + H+ + H2O => Ammonium + XTP  (cytosol)
   Genes: none (spontaneous)

65. Nucleoside triphosphate pyrophosphorylase (xtp), EC 3.6.1.66
   H2O + XTP => H+ + Diphosphate + Xanthosine 5'-phosphate  (cytosol)
   Genes: WP_073331311.1

66. Linear diguanylate phosphodiesterase
   H2O + 5-Phosphoguanylyl(3->5)guanosine => 2 GMP + H+  (cytosol)

67. Nucleoside-diphosphate kinase (ATP:GDP), EC 2.7.4.6
   ATP + GDP <=> ADP + GTP  (cytosol)
   Genes: WP_073326359.1

68. Nucleoside-diphosphate kinase (ATP:UDP), EC 2.7.4.6
   ATP + UDP <=> ADP + UTP  (cytosol)
   Genes: WP_073326359.1

69. Nucleoside triphosphate pyrophosphorylase (utp), EC 3.6.1.8
   H2O + UTP => H+ + Diphosphate + UMP  (cytosol)
   Genes: WP_083600990.1

70. Nicotinate-nucleotide adenylyltransferase, EC 2.7.7.18
   ATP + H+ + Nicotinate D-ribonucleotide <=> Deamino-NAD+ + Diphosphate  (cytosol)
   Genes: WP_083601333.1 or WP_083601354.1

71. 5'-nucleotidase (CMP), EC 3.1.3.91
   CMP + H2O => Cytidine + Phosphate  (cytosol)
   Genes: WP_073332026.1

72. Cytidine deaminase, EC 3.5.4.5
   Cytidine + H+ + H2O => Ammonium + Uridine  (cytosol)
   Genes: WP_073327779.1

73. 5'-nucleotidase (AMP), EC 3.1.3.5
   AMP + H2O => Adenosine + Phosphate  (cytosol)
   Genes: WP_073332026.1

74. Adenosine deaminase, EC 3.5.4.4
   Adenosine + H+ + H2O => Inosine + Ammonium  (cytosol)
   Genes: WP_073327776.1

75. Inosine hydrolase, EC 3.2.2.8
   H2O + Inosine => Hypoxanthine + D-Ribose  (cytosol)
   Genes: WP_073326172.1

76. Adenosine kinase, EC 2.7.1.74
   Adenosine + ATP => ADP + AMP + H+  (cytosol)
   Genes: WP_073326783.1

77. Nucleoside-triphosphatase (GTP), EC 3.6.5.6
   GTP + H2O => GDP + H+ + Phosphate  (cytosol)
   Genes: WP_083601264.1

78. Nucleoside triphosphate pyrophosphorylase (gtp), EC 3.6.1.8
   GTP + H2O => GMP + H+ + Diphosphate  (cytosol)
   Genes: WP_073330953.1 or WP_083600990.1

79. Nucleoside triphosphate pyrophosphorylase (atp), EC 3.6.1.8
   ATP + H2O => AMP + H+ + Diphosphate  (cytosol)
   Genes: WP_083600990.1

80. Pyruvate kinase(2), EC 2.7.1.40
   H+ + Phosphoenolpyruvate + UDP => Pyruvate + UTP  (cytosol)

81. Ribonucleoside-diphosphate reductase (ADP), EC 1.17.4.1
   ADP + Reduced thioredoxin => DADP + H2O + Oxidized thioredoxin  (cytosol)
   Genes: WP_073327614.1 or WP_073330448.1 or WP_073331378.1

82. Deoxyadenylate kinase, EC 2.7.4.3
   ATP + DAMP <=> ADP + DADP  (cytosol)
   Genes: WP_073326783.1

83. Nucleoside-diphosphate kinase (ATP:dADP), EC 2.7.4.6
   ATP + DADP <=> ADP + DATP  (cytosol)
   Genes: WP_073326359.1

84. Nucleoside triphosphate pyrophosphorylase (datp), EC 3.6.1.19
   DATP + H2O => DAMP + H+ + Diphosphate  (cytosol)
   Genes: WP_083600990.1

85. 5'-nucleotidase (dAMP), EC 3.1.3.89
   DAMP + H2O => Deoxyadenosine + Phosphate  (cytosol)
   Genes: WP_073332026.1

86. Deoxyadenosine deaminase, EC 3.5.4.4
   Deoxyadenosine + H+ + H2O => Deoxyinosine + Ammonium  (cytosol)
   Genes: WP_073327776.1

87. Ribonucleoside-diphosphate reductase (GDP), EC 1.17.4.1
   GDP + Reduced thioredoxin => DGDP + H2O + Oxidized thioredoxin  (cytosol)
   Genes: WP_073327614.1 or WP_073330448.1 or WP_073331378.1

88. Deoxyguanylate kinase (dGMP:ATP), EC 2.7.4.8
   ATP + DGMP <=> ADP + DGDP  (cytosol)
   Genes: WP_073325804.1

89. Nucleoside-diphosphate kinase (ATP:dGDP), EC 2.7.4.6
   ATP + DGDP <=> ADP + DGTP  (cytosol)
   Genes: WP_073326359.1

90. Nucleoside triphosphate pyrophosphorylase (dgtp), EC 3.6.1.19
   DGTP + H2O => DGMP + H+ + Diphosphate  (cytosol)
   Genes: WP_073330953.1 or WP_083600990.1

91. 5'-nucleotidase (dGMP), EC 3.1.3.89
   DGMP + H2O => Deoxyguanosine + Phosphate  (cytosol)
   Genes: WP_073332026.1

92. Nucleoside triphosphate tripolyhydrolase, EC 3.1.5.1
   DGTP + H2O => Deoxyguanosine + Inorganic triphosphate  (cytosol)
   Genes: WP_073332810.1

93. Ribonucleoside-diphosphate reductase (UDP), EC 1.17.4.1
   Reduced thioredoxin + UDP => DUDP + H2O + Oxidized thioredoxin  (cytosol)
   Genes: WP_073327614.1 or WP_073330448.1 or WP_073331378.1

94. Ribonucleoside-triphosphate reductase (ATP) (flavodoxin)
   ATP + Flavodoxin (reduced) - obsolete => DATP + H2O + Flavodoxin (oxidized) - obsolete  (cytosol)